Solute transport > carrier-mediated transport > MFS superfamily > phosphate transporter (PHT4)
Eragrostis curvula, MapMan bin assignment (PLAZA 5.0)

Identifier: 24.2.2.7
Parent bin: Solute transport > carrier-mediated transport > MFS superfamily

Genes assigned to this bin (6):
EJB05_15930, EJB05_43946, EJB05_18408, EJB05_35791, EJB05_32410, EJB05_15903
